A KEGG organism pathway
Organism: Rhodoluna sp. KAS3 (Prokaryotes > Bacteria > Actinomycetota > Rhodoluna)
Genes are placed on KEGG's reference pathway by orthology. The organism may not use every step.
Only part of this genome's gene assignments is listed here.

## Reaction sequence 1
(1) D-Fructose 6-phosphate + D-Glyceraldehyde 3-phosphate <=> D-Erythrose 4-phosphate + D-Xylulose 5-phosphate (R01067, EC 2.2.1.1). Catalysed by transketolase: RKAS3_05680.
(2) D-Erythrose 4-phosphate + D-Fructose 6-phosphate <=> Sedoheptulose 7-phosphate + D-Glyceraldehyde 3-phosphate. Sedoheptulose 7-phosphate + D-Glyceraldehyde 3-phosphate <=> D-Erythrose 4-phosphate + D-Fructose 6-phosphate (R08575, EC 2.2.1.2). Catalysed by transaldolase: talA (RKAS3_05690).
(3) Sedoheptulose 7-phosphate + D-Glyceraldehyde 3-phosphate <=> D-Ribose 5-phosphate + D-Xylulose 5-phosphate (R01641, EC 2.2.1.1). Catalysed by transketolase: RKAS3_05680.
(4) D-Xylulose 5-phosphate <=> D-Ribulose 5-phosphate. D-Ribulose 5-phosphate <=> D-Xylulose 5-phosphate (R01529, EC 5.1.3.1). Catalysed by ribulose-phosphate 3-epimerase: rpe (RKAS3_06040).
(5) D-Ribulose 5-phosphate <=> D-Ribose 5-phosphate. D-Ribose 5-phosphate <=> D-Ribulose 5-phosphate (R01056, EC 5.3.1.6). Catalysed by ribose 5-phosphate isomerase B: RKAS3_07550.

## Reaction sequence 2 (genes listed for only part of it)
(1) beta-D-Glucose 6-phosphate => D-Glucono-1,5-lactone 6-phosphate. beta-D-Glucose 6-phosphate + NADP+ <=> D-Glucono-1,5-lactone 6-phosphate + NADPH + H+ (R02736, EC 1.1.1.363, 1.1.1.49). Catalysed by glucose-6-phosphate 1-dehydrogenase: zwf (RKAS3_05710). Alternatively: beta-D-Glucose 6-phosphate + NAD+ <=> D-Glucono-1,5-lactone 6-phosphate + NADH + H+ (R10907, EC 1.1.1.363). Catalysed by glucose-6-phosphate 1-dehydrogenase: zwf.
(2) D-Glucono-1,5-lactone 6-phosphate => 6-Phospho-D-gluconate. D-Glucono-1,5-lactone 6-phosphate + H2O <=> 6-Phospho-D-gluconate (R02035, EC 3.1.1.31). Catalysed by 6-phosphogluconolactonase: pgl (RKAS3_05730).
(3) 6-Phospho-D-gluconate => D-Ribulose 5-phosphate. Reaction R01528 or R10221.
(4) D-Ribulose 5-phosphate <=> D-Xylulose 5-phosphate. Reaction R01529 (rpe), as in step 4 of reaction sequence 1.
(5) From the product of step 3: D-Ribulose 5-phosphate <=> D-Ribose 5-phosphate. Reaction R01056 (RKAS3_07550), as in step 5 of reaction sequence 1.
(6) D-Ribose 5-phosphate + D-Xylulose 5-phosphate <=> Sedoheptulose 7-phosphate + D-Glyceraldehyde 3-phosphate. Reaction R01641 (RKAS3_05680), as in step 3 of reaction sequence 1.
(7) Sedoheptulose 7-phosphate + D-Glyceraldehyde 3-phosphate <=> D-Erythrose 4-phosphate + D-Fructose 6-phosphate. Reaction R08575 (talA), as in step 2 of reaction sequence 1.
(8) D-Erythrose 4-phosphate + D-Xylulose 5-phosphate <=> D-Fructose 6-phosphate + D-Glyceraldehyde 3-phosphate. Reaction R01067 (RKAS3_05680), as in step 1 of reaction sequence 1.
(9) D-Fructose 6-phosphate <=> alpha-D-Glucose 6-phosphate. alpha-D-Glucose 6-phosphate <=> D-Fructose 6-phosphate (R13199, EC 5.3.1.9). Catalysed by glucose-6-phosphate isomerase: pgi (RKAS3_05700).
(10) alpha-D-Glucose 6-phosphate <=> beta-D-Glucose 6-phosphate (R02739, EC 5.3.1.9). Catalysed by glucose-6-phosphate isomerase: pgi.

## Further reactions
  D-Ribose 5-phosphate <=> 5-Phospho-alpha-D-ribose 1-diphosphate. ATP + D-Ribose 5-phosphate <=> AMP + 5-Phospho-alpha-D-ribose 1-diphosphate (R01049, EC 2.7.6.1). Catalysed by ribose-phosphate pyrophosphokinase: prsA (RKAS3_09570).
  alpha-D-Glucose 6-phosphate <=> beta-D-Fructose 6-phosphate (R02740, EC 5.3.1.9). Catalysed by glucose-6-phosphate isomerase: pgi.
  D-Gluconic acid => 6-Phospho-D-gluconate. ATP + D-Gluconic acid <=> ADP + 6-Phospho-D-gluconate (R01737, EC 2.7.1.12). Catalysed by gluconokinase: idnK (RKAS3_10250).
  2-Deoxy-D-ribose 5-phosphate <=> D-Glyceraldehyde 3-phosphate. 2-Deoxy-D-ribose 5-phosphate <=> D-Glyceraldehyde 3-phosphate + Acetaldehyde (R01066, EC 4.1.2.4). Catalysed by deoxyribose-phosphate aldolase: deoC (RKAS3_07530).

Name of this pathway: Pentose phosphate pathway - Rhodoluna sp. KAS3
KEGG pathway rhok00030
Class: Metabolism > Carbohydrate metabolism

The pentose phosphate pathway is a process of glucose turnover that produces NADPH as reducing equivalents and pentoses as essential parts of nucleotides. There are two different phases in the pathway. One is irreversible oxidative phase in which glucose-6P is converted to ribulose-5P by oxidative decarboxylation, and NADPH is generated. The other is reversible non-oxidative phase in which phosphorylated sugars are interconverted to generate xylulose-5P, ribulose-5P, and ribose-5P. Phosphoribosyl pyrophosphate (PRPP) formed from ribose-5P is an activated compound used in the biosynthesis of histidine and purine/pyrimidine nucleotides. This pathway map also shows the Entner-Doudoroff pathway where 6-P-gluconate is dehydrated and then cleaved into pyruvate and glyceraldehyde-3P.

## Modules complete in this genome
  PRPP biosynthesis, ribose-5P => PRPP (M00005)
  Pentose phosphate pathway, non-oxidative phase, fructose-6P => ribose-5P (M00007)
